Pentose phosphate pathway in Chlorobaculum tepidum TLS

Genome GCF_000006985.1 (Chlorobiota); 6 of 8 orthologous groups present.

- Zwf, Glucose-6-phosphate dehydrogenase (COG0364; EC 1.1.1.49): AYT24_RS08460 (WP_010933531.1, 479 aa)
  D-glucose 6-phosphate + NADP(+) = 6-phospho-D-glucono-1,5-lactone + NADPH + H(+)
- Pgl, 6-phosphogluconolactonase (COG0363; EC 3.1.1.31): AYT24_RS08455 (WP_010933529.1, 267 aa)
  6-phospho-D-glucono-1,5-lactone + H2O = 6-phospho-D-gluconate + H(+)
- Rpe, Ribulose-5-phosphate 3-epimerase (COG0036; EC 5.1.3.1): AYT24_RS07530 (WP_010933334.1, 220 aa)
  D-ribulose 5-phosphate = D-xylulose 5-phosphate
- RpiB, Ribose 5-phosphate isomerase B (COG0698; EC 5.3.1.6): AYT24_RS04820 (WP_010932728.1, 144 aa)
  aldehydo-D-ribose 5-phosphate = D-ribulose 5-phosphate
- TktA, Transketolase (COG0021; EC 2.2.1.1): AYT24_RS08450 (WP_164927108.1, 671 aa)
  D-sedoheptulose 7-phosphate + D-glyceraldehyde 3-phosphate = aldehydo-D-ribose 5-phosphate + D-xylulose 5-phosphate
- TalB, Transaldolase (COG0176; EC 2.2.1.2): AYT24_RS00050 (WP_010931704.1, 222 aa)
  D-sedoheptulose 7-phosphate + D-glyceraldehyde 3-phosphate = D-erythrose 4-phosphate + beta-D-fructose 6-phosphate
Not found in this genome: Gnd (COG0362), RpiA (COG0120)
